Organism: Physcomitrium patens
Source: MapMan bin assignment (MapMan store resource 542)

Genes assigned to this bin (1):
- pp3c1_3220v3.1

MapMan bin: Protein biosynthesis > organelle machinery > mitochondrial ribosome biogenesis > large ribosomal subunit proteome > component uL13m
Identifier: 17.6.1.2.11
Parent bin: Protein biosynthesis > organelle machinery > mitochondrial ribosome biogenesis > large ribosomal subunit proteome
